IMP biosynthesis via salvage pathway in Rhodobacter ferrooxidans

Class: Purine metabolism. Proteins placed by automatic annotation (unreviewed entries).

Sub-pathway: IMP from hypoxanthine
Step 1 of 1: hypoxanthine phosphoribosyltransferase (EC 2.4.2.8). Genes: Rsw2DRAFT_1042 (C8RZ14)
  GMP + diphosphate = guanine + 5-phospho-alpha-D-ribose 1-diphosphate [RHEA:25424]
  IMP + diphosphate = hypoxanthine + 5-phospho-alpha-D-ribose 1-diphosphate [RHEA:17973]
